XMP biosynthesis via de novo pathway in Amaricoccus solimangrovi

Class: Purine metabolism. Proteins placed by automatic annotation (unreviewed entries).

Sub-pathway: XMP from IMP
Step 1 of 1: IMP dehydrogenase (EC 1.1.1.205). Genes: guaB (FJM51_17350, A0A501WJA4)
  IMP + NAD(+) + H2O = XMP + NADH + H(+) [RHEA:11708]
